Organism: Marchantia polymorpha
Source: MapMan bin assignment (PLAZA 5.0)

Genes assigned to this bin (1):
- Mapoly0006s0298

MapMan bin: Cytoskeleton organisation > microfilament network > actin polymerisation > Arp2/3 actin polymerization initiation complex > component Arp2
Identifier: 20.2.2.1.1
Parent bin: Cytoskeleton organisation > microfilament network > actin polymerisation > Arp2/3 actin polymerization initiation complex
